Gemmobacter-aquarius (paromita98/RECONSTRUCTION-OF-GENOME-SCALE-METABOLIC-MODEL): methyl parathion degradation
Organism: Paragemmobacter aquarius
3 reactions.

- H2O + DNTP <-> H+ + PNP + DETP in the cytosol. rxn03721 (EC 3.1.8.1), no gene assigned.
- H2O + Paraoxon <-> H+ + PNP + Diethylphosphoric acid in the cytosol. rxn03837 (EC 3.1.8.1), no gene assigned.
- H2O + Aryl dialkyl phosphate <-> H+ + Phenol + Dialkyl phosphate in the cytosol. rxn11584 (EC 3.1.8.1), no gene assigned.